Glycine biosynthesis in Caulobacter endophyticus

Class: Amino-acid biosynthesis. Proteins placed by automatic annotation (unreviewed entries).

Sub-pathway: glycine from L-serine
Step 1 of 1: glycine hydroxymethyltransferase (EC 2.1.2.1). Genes: glyA (DDF67_23715, A0A2T9JEC5)
  (6R)-5,10-methylene-5,6,7,8-tetrahydrofolate + glycine + H2O = (6S)-5,6,7,8-tetrahydrofolate + L-serine [RHEA:15481]
